3-chlorocatechol degradation in Paraburkholderia atlantica

Class: Aromatic compound metabolism. Proteins placed by automatic annotation (unreviewed entries).

Other members. Genes: HDG40_006444 (A0A7W8QD59)
